Arginine and proline metabolism - Xiphophorus maculatus (southern platyfish)
KEGG pathway xma00330
Organism: Xiphophorus maculatus (southern platyfish) (Eukaryotes > Animals > Fishes > other Teleostei)
The steps and any description are KEGG's general ones. This genome's genes are matched to them by orthology.
Class: Metabolism > Amino acid metabolism

Proline metabolism (module M00972, complete in this genome)
Step 1: L-Ornithine <=> L-Glutamate 5-semialdehyde. L-Ornithine + 2-Oxoglutarate <=> L-Glutamate 5-semialdehyde + L-Glutamate (R00667, EC 2.6.1.13). Catalysed by ornithine--oxo-acid transaminase: oat (102219617).
Step 2: L-Glutamate 5-semialdehyde <=> (S)-1-Pyrroline-5-carboxylate. L-Glutamate 5-semialdehyde <=> (S)-1-Pyrroline-5-carboxylate + H2O (R03314). Non-enzymatic.
Step 3: (S)-1-Pyrroline-5-carboxylate <=> L-Proline. L-Proline + NAD+ <=> (S)-1-Pyrroline-5-carboxylate + NADH + H+ (R01248, EC 1.5.1.2). Catalysed by pyrroline-5-carboxylate reductase: pycr1a (102221562), pycr1b (102223396), pycr3 (102223980). Alternatively: L-Proline + NADP+ <=> (S)-1-Pyrroline-5-carboxylate + NADPH + H+ (R01251, EC 1.5.1.2). Catalysed by pyrroline-5-carboxylate reductase: pycr1a, pycr1b, pycr3.
Step 4: L-Proline => (S)-1-Pyrroline-5-carboxylate. L-Proline + Quinone <=> (S)-1-Pyrroline-5-carboxylate + Hydroquinone (R01253, EC 1.5.5.2). Catalysed by proline dehydrogenase: prodha (102220109), prodhb (102223249).

Creatine pathway (module M00047, complete in this genome)
Step 1: L-Arginine <=> Guanidinoacetate. L-Arginine + Glycine <=> L-Ornithine + Guanidinoacetate (R00565, EC 2.1.4.1). Catalysed by glycine amidinotransferase: gatm (102228536).
Step 2: Guanidinoacetate => Creatine. S-Adenosyl-L-methionine + Guanidinoacetate <=> S-Adenosyl-L-homocysteine + Creatine (R01883, EC 2.1.1.2). Catalysed by guanidinoacetate N-methyltransferase: gamt (102217090).
Step 3: Creatine => Phosphocreatine. ATP + Creatine <=> ADP + Phosphocreatine (R01881, EC 2.7.3.2). Catalysed by creatine kinase: ckmt2a (102224103), ckmt1 (102224254), 102227834, ckba (102235157), 102237653; creatine kinase M-type: ckma (102234375), ckmb (102236128).
Step 4: Phosphocreatine => Creatinine. Phosphocreatine <=> Creatinine + Orthophosphate (R07420). Non-enzymatic.

Proline biosynthesis, glutamate => proline (module M00015, complete in this genome)
Step 1: L-Glutamate => L-Glutamyl 5-phosphate. ATP + L-Glutamate <=> ADP + L-Glutamyl 5-phosphate (R00239, EC 2.7.2.11). Catalysed by delta-1-pyrroline-5-carboxylate synthetase: aldh18a1 (102218924), 102235369.
Step 2: L-Glutamyl 5-phosphate => L-Glutamate 5-semialdehyde. L-Glutamate 5-semialdehyde + Orthophosphate + NADP+ <=> L-Glutamyl 5-phosphate + NADPH + H+ (R03313, EC 1.2.1.41). Catalysed by delta-1-pyrroline-5-carboxylate synthetase: aldh18a1, 102235369.
Step 3: L-Glutamate 5-semialdehyde <=> (S)-1-Pyrroline-5-carboxylate. L-Glutamate 5-semialdehyde <=> (S)-1-Pyrroline-5-carboxylate + H2O (R03314). Non-enzymatic.
Step 4: (S)-1-Pyrroline-5-carboxylate <=> L-Proline. Reaction R01251 (pycr1a, pycr1b, pycr3), as in step 3 of module M00972.

Polyamine biosynthesis, arginine => ornithine => putrescine (module M00134, complete in this genome)
Step 1: L-Arginine => L-Ornithine. L-Arginine + H2O <=> L-Ornithine + Urea (R00551, EC 3.5.3.1). Catalysed by arginase: arg2 (102228395), arg1 (102228992).
Step 2: L-Ornithine => Putrescine. L-Ornithine <=> Putrescine + CO2 (R00670, EC 4.1.1.17). Catalysed by ornithine decarboxylase: odc1 (102219476).

GABA biosynthesis, eukaryotes, putrescine => GABA (module M00135, complete in this genome)
Step 1: Putrescine => N-Acetylputrescine. Reaction R01156. No gene is listed for this step.
Step 2: N-Acetylputrescine => N4-Acetylaminobutanal. N-Acetylputrescine + H2O + Oxygen <=> N4-Acetylaminobutanal + Ammonia + Hydrogen peroxide (R04025, EC 1.4.3.4). Catalysed by monoamine oxidase: maoa (102228206), si:ch211-127i16.2 (106699643).
Step 3: N4-Acetylaminobutanal => 4-Acetamidobutanoate. N4-Acetylaminobutanal + NAD+ + H2O <=> 4-Acetamidobutanoate + NADH + H+ (R05050, EC 1.2.1.3). Catalysed by aldehyde dehydrogenase (NAD+): aldh3a2b (102216705), aldh2 (102228682), 102234033, 102234291, aldh16a1 (102238394); aldehyde dehydrogenase family 9 member A1: aldh9a1b (102221886), aldh9a1a.1 (102234230); aldehyde dehydrogenase family 7 member A1: aldh7a1 (102233064).
Step 4: 4-Acetamidobutanoate => 4-Aminobutanoate. Reaction R01987. No gene is listed for this step.

Polyamine biosynthesis, arginine => agmatine => putrescine => spermidine (module M00133, partly present)
Step 1: L-Arginine => Agmatine. Reaction R00566. No gene is listed for this step.
Step 2: Agmatine => Putrescine. Reaction R01157. No gene is listed for this step.
Step 3: New starting compound: S-Adenosyl-L-methionine => S-Adenosylmethioninamine. S-Adenosyl-L-methionine + H+ <=> S-Adenosylmethioninamine + CO2 (R00178, EC 4.1.1.50). Catalysed by S-adenosylmethionine decarboxylase: amd1 (102237277).
Step 4: S-Adenosylmethioninamine + Putrescine => Spermidine. S-Adenosylmethioninamine + Putrescine <=> 5'-Methylthioadenosine + Spermidine (R01920, EC 2.5.1.16). Catalysed by spermidine synthase: srm (102226005).

Further reactions
- L-Glutamate 5-semialdehyde => L-Glutamate. L-Glutamate 5-semialdehyde + NADP+ + H2O <=> L-Glutamate + NADPH + H+ (R13148, EC 1.2.1.88). Catalysed by 1-pyrroline-5-carboxylate dehydrogenase: aldh4a1 (102236958).
- L-Arginine => N(omega)-Hydroxyarginine. L-Arginine + Oxygen + NADPH + H+ <=> N(omega)-Hydroxyarginine + NADP+ + H2O (R00558, EC 1.14.13.39). Catalysed by nitric-oxide synthase, brain: nos1 (102233853).
- N(omega)-Hydroxyarginine => Nitric oxide. NADPH + 2 N(omega)-Hydroxyarginine + 2 Oxygen + H+ <=> NADP+ + 2 Nitric oxide + 2 L-Citrulline + 2 H2O (R00111, EC 1.14.13.39). Catalysed by nitric-oxide synthase, brain: nos1.
- 4-Guanidinobutanoate <=> 4-Aminobutanoate. 4-Guanidinobutanoate + H2O <=> 4-Aminobutanoate + Urea (R01990, EC 3.5.3.7). Catalysed by taurocyamine/4-guanidinobutanoate/3-guanidinopropanoate hydrolase: agmat (102224310).
- 4-Aminobutanoate => 4-Guanidinobutanoate. L-Arginine + 4-Aminobutanoate <=> L-Ornithine + 4-Guanidinobutanoate (R01989, EC 2.1.4.1). Catalysed by glycine amidinotransferase: gatm.
- 4-Aminobutanoate => Homocarnosine. Homocarnosine + H2O <=> 4-Aminobutanoate + L-Histidine (R01992, EC 3.4.13.18). Catalysed by cytosolic nonspecific dipeptidase: 102232950.
- Putrescine => 4-Aminobutyraldehyde. Putrescine + Oxygen + H2O <=> 4-Aminobutyraldehyde + Ammonia + Hydrogen peroxide (R01151, EC 1.4.3.22). Catalysed by diamine oxidase: aoc1 (102236337).
- 4-Aminobutyraldehyde => 4-Aminobutanoate. 4-Aminobutyraldehyde + NADP+ + H2O <=> 4-Aminobutanoate + NADPH + H+ (R01986, EC 1.2.1.3). Catalysed by aldehyde dehydrogenase (NAD+): aldh3a2b, aldh2, 102234033, 102234291, aldh16a1; aldehyde dehydrogenase family 9 member A1: aldh9a1b, aldh9a1a.1; aldehyde dehydrogenase family 7 member A1: aldh7a1.
- 4-Aminobutyraldehyde => 4-Aminobutanoate. 4-Aminobutyraldehyde + NAD+ + H2O <=> 4-Aminobutanoate + NADH + H+ (R02549, EC 1.2.1.3). Catalysed by aldehyde dehydrogenase (NAD+): aldh3a2b, aldh2, 102234033, 102234291, aldh16a1; aldehyde dehydrogenase family 9 member A1: aldh9a1b, aldh9a1a.1; aldehyde dehydrogenase family 7 member A1: aldh7a1.
- Putrescine => N-Acetylputrescine. Acetyl-CoA + Putrescine <=> CoA + N-Acetylputrescine (R01154, EC 2.3.1.57). Catalysed by diamine N-acetyltransferase: 102220989, sat2b (102226753), 102234014, sat1 (102236283).
- S-Adenosylmethioninamine + Spermidine => Spermine. S-Adenosylmethioninamine + Spermidine <=> 5'-Methylthioadenosine + Spermine (R02869, EC 2.5.1.22). Catalysed by spermine synthase: sms (102233412).
- Spermine => Spermidine. Spermine + Oxygen + H2O <=> Spermidine + 3-Aminopropanal + Hydrogen peroxide (R09076, EC 1.5.3.16). Catalysed by spermine oxidase: smox (102226933).
- L-Glutamate 5-semialdehyde => L-Glutamate. L-Glutamate 5-semialdehyde + NAD+ + H2O <=> L-Glutamate + NADH + H+ (R00245, EC 1.2.1.88). Catalysed by 1-pyrroline-5-carboxylate dehydrogenase: aldh4a1.
- (S)-1-Pyrroline-5-carboxylate => L-Glutamate. (S)-1-Pyrroline-5-carboxylate + NAD+ + 2 H2O <=> L-Glutamate + NADH + H+ (R00707, EC 1.2.1.88). Catalysed by 1-pyrroline-5-carboxylate dehydrogenase: aldh4a1.
- L-Proline => Hydroxyproline. L-Proline + 2-Oxoglutarate + Oxygen <=> Hydroxyproline + Succinate + CO2 (R01252, EC 1.14.11.2). Catalysed by prolyl 4-hydroxylase: p4ha1b (102216605), p4ha3 (102219518), p4ha2 (102220364), 102224850.
- Hydroxyproline => L-1-Pyrroline-3-hydroxy-5-carboxylate. Hydroxyproline + Quinone <=> L-1-Pyrroline-3-hydroxy-5-carboxylate + Hydroquinone (R03295, EC 1.5.5.3). Catalysed by hydroxyproline dehydrogenase: prodh2 (102226277).
- L-1-Pyrroline-3-hydroxy-5-carboxylate => Hydroxyproline. Hydroxyproline + NAD+ <=> L-1-Pyrroline-3-hydroxy-5-carboxylate + NADH + H+ (R03291, EC 1.5.1.2). Catalysed by pyrroline-5-carboxylate reductase: pycr1a, pycr1b, pycr3.
- L-1-Pyrroline-3-hydroxy-5-carboxylate => Hydroxyproline. Hydroxyproline + NADP+ <=> L-1-Pyrroline-3-hydroxy-5-carboxylate + NADPH + H+ (R03293, EC 1.5.1.2). Catalysed by pyrroline-5-carboxylate reductase: pycr1a, pycr1b, pycr3.
- L-4-Hydroxyglutamate semialdehyde => L-erythro-4-Hydroxyglutamate. L-erythro-4-Hydroxyglutamate + NADH + H+ <=> L-4-Hydroxyglutamate semialdehyde + NAD+ + H2O (R05051, EC 1.2.1.88). Catalysed by 1-pyrroline-5-carboxylate dehydrogenase: aldh4a1.
- L-erythro-4-Hydroxyglutamate => (4R)-4-Hydroxy-2-oxoglutarate. L-erythro-4-Hydroxyglutamate + 2-Oxoglutarate <=> (4R)-4-Hydroxy-2-oxoglutarate + L-Glutamate (R05052, EC 2.6.1.1). Catalysed by aspartate aminotransferase, cytoplasmic: got1 (102228200), 102231045; aspartate aminotransferase, mitochondrial: got2b (102228336).
- (4R)-4-Hydroxy-2-oxoglutarate => Glyoxylate + Pyruvate. (4R)-4-Hydroxy-2-oxoglutarate <=> Pyruvate + Glyoxylate (R00471, EC 4.1.3.16). Catalysed by 4-hydroxy-2-oxoglutarate aldolase: hoga1 (102230783).
- L-1-Pyrroline-3-hydroxy-5-carboxylate => L-erythro-4-Hydroxyglutamate. L-1-Pyrroline-3-hydroxy-5-carboxylate + NAD+ + 2 H2O <=> L-erythro-4-Hydroxyglutamate + NADH + H+ (R04444, EC 1.2.1.88). Catalysed by 1-pyrroline-5-carboxylate dehydrogenase: aldh4a1.
- L-1-Pyrroline-3-hydroxy-5-carboxylate => L-erythro-4-Hydroxyglutamate. L-1-Pyrroline-3-hydroxy-5-carboxylate + NADP+ + 2 H2O <=> L-erythro-4-Hydroxyglutamate + NADPH + H+ (R04445, EC 1.2.1.88). Catalysed by 1-pyrroline-5-carboxylate dehydrogenase: aldh4a1.
- D-Proline => 1-Pyrroline-2-carboxylate. D-Proline + Oxygen <=> 1-Pyrroline-2-carboxylate + Hydrogen peroxide (R02894, EC 1.4.3.3). Catalysed by D-amino-acid oxidase: dao (102218661).
- Peptide => L-Proline. Peptide + H2O <=> L-Proline + Peptide (R00135, EC 3.4.11.5). Catalysed by cytosol aminopeptidase: lap3 (102235423).
- trans-3-Hydroxy-L-proline => 1-Pyrroline-2-carboxylate. trans-3-Hydroxy-L-proline <=> 1-Pyrroline-2-carboxylate + H2O (R04374, EC 4.2.1.77). Catalysed by trans-L-3-hydroxyproline dehydratase: l3hypdh (102217165).

Compounds on the reference map, across all species
Peptide; S-Adenosyl-L-methionine; Pyruvate; L-Glutamate; Glyoxylate; L-Arginine; L-Ornithine; Urea; Putrescine; L-Proline; Agmatine; Sarcosine; p-Coumaroyl-CoA; Creatine; Spermidine; 4-Aminobutanoate; Feruloyl-CoA; 5-Aminopentanoate; N-Carbamoylputrescine; L-Aspartate 4-semialdehyde; Nitric oxide; 4-Aminobutyraldehyde; Guanidinoacetate; Spermine; D-Proline; Creatinine; Homocarnosine; 1,3-Diaminopropane; 4-Guanidinobutanoate; N-Carbamoylsarcosine; 5-Amino-2-oxopentanoic acid; S-Adenosylmethioninamine; Hydroxyproline; L-Glutamate 5-semialdehyde; N-Acetyl-L-glutamate 5-semialdehyde; Nopaline; Phosphocreatine; N-Methylhydantoin; 4-Guanidinobutanal; N-Acetylputrescine; 4-Acetamidobutanoate; 4-Guanidinobutanamide; Phosphoguanidinoacetate; L-Glutamyl 5-phosphate; N2-Succinyl-L-arginine; Norspermidine; N2-Succinyl-L-ornithine; 1-Pyrroline-2-carboxylate; 5-Guanidino-2-oxopentanoate; (S)-1-Pyrroline-5-carboxylate; Octopine; L-1-Pyrroline-3-hydroxy-5-carboxylate; trans-3-Hydroxy-L-proline; N-Succinyl-L-glutamate; N-Succinyl-L-glutamate 5-semialdehyde; N(omega)-Hydroxyarginine; N4-Acetylaminobutanal; L-4-Hydroxyglutamate semialdehyde; L-Arginine phosphate; (4R)-4-Hydroxy-2-oxoglutarate; L-erythro-4-Hydroxyglutamate; Feruloylputrescine; gamma-L-Glutamylputrescine; gamma-Glutamyl-gamma-aminobutyraldehyde; 4-(L-gamma-Glutamylamino)butanoate; Carboxyspermidine; Carboxynorspermidine; p-Coumaroylputrescine; cis-3-Hydroxy-L-proline; N1-(3-Aminopropyl)agmatine; N1-[(S)-3-amino-3-carboxypropyl]agmatine

Modules complete in this genome
- Polyamine biosynthesis, arginine => ornithine => putrescine (M00134)
- GABA biosynthesis, eukaryotes, putrescine => GABA (M00135)
- Creatine pathway (M00047)
- Proline biosynthesis, glutamate => proline (M00015)
- Proline degradation, proline => glutamate (M00970)
- Proline metabolism (M00972)

Related pathways
- Citrate cycle (TCA cycle); Arginine biosynthesis; Alanine, aspartate and glutamate metabolism; Glycine, serine and threonine metabolism; Cysteine and methionine metabolism; Lysine degradation; beta-Alanine metabolism; D-Amino acid metabolism; Glutathione metabolism; Glyoxylate and dicarboxylate metabolism; Butanoate metabolism; Pantothenate and CoA biosynthesis
